Organism: Chara braunii
Source: MapMan bin assignment (PLAZA 5.0)

Genes assigned to this bin (1):
- CBR_g9102

MapMan bin: Protein modification > methylation > type-I arginine N-methyltransferase (PRMT10)
Identifier: 18.10.2
Parent bin: Protein modification > methylation
